L-phenylalanine biosynthesis in Amedibacillus dolichus

Class: Amino-acid biosynthesis. Proteins placed by automatic annotation (unreviewed entries).

Sub-pathway: phenylpyruvate from prephenate
Step 1 of 1: prephenate dehydratase (EC 4.2.1.51); chorismate mutase (EC 5.4.99.5). Genes: DWZ83_07145 (A0A415P9Y6)
  prephenate + H(+) = 3-phenylpyruvate + CO2 + H2O [RHEA:21648]
  chorismate = prephenate [RHEA:13897]
